MapMan bin: Coenzyme metabolism > iron-sulfur cluster assembly machinery > mitochondrial ISC system > transfer phase
Species: Selaginella moellendorffii
Database: MapMan bin assignment (PLAZA 5.0)
Identifier: 7.11.2.2
Parent bin: Coenzyme metabolism > iron-sulfur cluster assembly machinery > mitochondrial ISC system
Child terms with annotated genes: Coenzyme metabolism > iron-sulfur cluster assembly machinery > mitochondrial ISC system > transfer phase > scaffold protein (ISC-A) (1); Coenzyme metabolism > iron-sulfur cluster assembly machinery > mitochondrial ISC system > transfer phase > scaffold protein (NFU4/5) (1); Coenzyme metabolism > iron-sulfur cluster assembly machinery > mitochondrial ISC system > transfer phase > assembly factor (INDL) (1); Coenzyme metabolism > iron-sulfur cluster assembly machinery > mitochondrial ISC system > transfer phase > assembly factor (IBA57) (2); Coenzyme metabolism > iron-sulfur cluster assembly machinery > mitochondrial ISC system > transfer phase > chaperone (HSCA) (1); Coenzyme metabolism > iron-sulfur cluster assembly machinery > mitochondrial ISC system > transfer phase > chaperone (HSCB) (1)

Coenzyme metabolism > iron-sulfur cluster assembly machinery > mitochondrial ISC system > transfer phase > scaffold protein (ISC-A) (1):
- SMO147G0221

Coenzyme metabolism > iron-sulfur cluster assembly machinery > mitochondrial ISC system > transfer phase > scaffold protein (NFU4/5) (1):
SMO119G0422

Coenzyme metabolism > iron-sulfur cluster assembly machinery > mitochondrial ISC system > transfer phase > assembly factor (INDL) (1):
SMO351G0428

Coenzyme metabolism > iron-sulfur cluster assembly machinery > mitochondrial ISC system > transfer phase > assembly factor (IBA57) (2):
- SMO165G0061
- SMO230G0075

Coenzyme metabolism > iron-sulfur cluster assembly machinery > mitochondrial ISC system > transfer phase > chaperone (HSCA) (1):
- SMO347G0010

Coenzyme metabolism > iron-sulfur cluster assembly machinery > mitochondrial ISC system > transfer phase > chaperone (HSCB) (1):
- SMO353G0218
